Organism: Arachis ipaensis
Source: PlantRegMap
Method: promoter scan with the factor's binding motif, no further support

Genes with the motif in their promoter (298):
Araip.00FQ0, Araip.03374, Araip.03S73, Araip.05IYL, Araip.069K4, Araip.07XD6, Araip.08X57, Araip.09N6L, Araip.0A72E, Araip.0B12T, Araip.0BK05, Araip.0E162, Araip.0HK5L, Araip.0K0RU, Araip.0VZ6J, Araip.121AD, Araip.12JM3, Araip.14YQZ, Araip.155AZ, Araip.16HZH, Araip.17A54, Araip.1D5HT, Araip.1EK50, Araip.1G02P, Araip.1G7F2,
Araip.1L1V5, Araip.1PP0A, Araip.1U5CY, Araip.1W9QF, Araip.20XGT, Araip.29NE5, Araip.2P1J7, Araip.2RR3J, Araip.2X40C, Araip.2X4NA, Araip.328GZ, Araip.32MBN, Araip.350CP, Araip.3B3PP, Araip.3H8P1, Araip.3P183, Araip.3YC5L, Araip.455EU, Araip.45MGZ, Araip.47J02, Araip.48P6B, Araip.4A57R, Araip.4D1A3, Araip.4K0XH, Araip.4M6WV,
Araip.4N8R3, Araip.4PY6A, Araip.4RX3V, Araip.4XH4K, Araip.504QE, Araip.51HQM, Araip.54C4F, Araip.55T5Q, Araip.5AF5M, Araip.5C7VT, Araip.5E8MB, Araip.5GL4I, Araip.5L9X3, Araip.5R3IP, Araip.6ER83, Araip.6PA6C, Araip.6VG98, Araip.6YG0W, Araip.6YH6X, Araip.6Z819, Araip.71NEU, Araip.72R5X, Araip.73UW5, Araip.74257, Araip.74X8C,
Araip.7869H, Araip.7F4UY, Araip.7LV17, Araip.7RY60, Araip.7U998, Araip.81IM1, Araip.89FXQ, Araip.8A1M5, Araip.8AJ55, Araip.8E0NS, Araip.8F3VH, Araip.8IC69, Araip.8JS6B, Araip.90YNL, Araip.9NZ8C, Araip.9VF5G, Araip.9WG11, Araip.A07UC, Araip.A24U7, Araip.A53QR, Araip.A674Q, Araip.A6HCZ, Araip.A6UH0, Araip.A9ZWR, Araip.AJZ7U,
Araip.B36HD, Araip.B3XWJ, Araip.BT0Z2, Araip.C0SVX, Araip.C109S, Araip.C3MY9, Araip.CBT0Y, Araip.CMI3L, Araip.CR6LE, Araip.CST0S, Araip.D2YEW, Araip.D3945, Araip.D43UQ, Araip.D63X2, Araip.D7CHQ, Araip.D9UGE, Araip.DGQ5D, Araip.DK0GB, Araip.DL48V, Araip.DU7ST, Araip.E15FG, Araip.E2880, Araip.E3VCI, Araip.E5LTC, Araip.EJU2C,
Araip.EK3KB, Araip.EP8RW, Araip.EZD13, Araip.F3I8X, Araip.F3RJ4, Araip.F9VLM, Araip.FH04V, Araip.FL27H, Araip.FN27R, Araip.FRS9U, Araip.FUJ98, Araip.G3N9K, Araip.G5W9D, Araip.G6I2F, Araip.GEJ2M, Araip.GFI5C, Araip.GH9X1, Araip.GYS3F, Araip.H21JM, Araip.H4AQC, Araip.H4QVA, Araip.H57DJ, Araip.H8B72, Araip.HB9YP, Araip.HJ21V,
Araip.HMF42, Araip.HTM0X, Araip.HX7MP, Araip.HZM02, Araip.I6BSE, Araip.I8T9D, Araip.IB499, Araip.IC29B, Araip.IE9TB, Araip.IF1W4, Araip.IK4QZ, Araip.IU5SB, Araip.IV09Y, Araip.J6AHN, Araip.J7RL9, Araip.JCS81, Araip.JFP0K, Araip.JI1AM, Araip.JM6K2, Araip.JMT0Y, Araip.JN120, Araip.JR6DR, Araip.JZ4TV, Araip.JZN7C, Araip.K0N9F,
Araip.K116F, Araip.K1CZV, Araip.K3T77, Araip.K3T7M, Araip.K47RK, Araip.K8YR1, Araip.KJ5N4, Araip.L0ZX9, Araip.L51M1, Araip.LB5HI, Araip.LD73U, Araip.LJQ0L, Araip.LL92K, Araip.LP6LF, Araip.LQ1PE, Araip.LRG4I, Araip.LXM1N, Araip.M173A, Araip.M8PM2, Araip.MA0TE, Araip.MAU9L, Araip.MGE63, Araip.MQ30F, Araip.MRF3N, Araip.MSZ71,
Araip.MTN4Y, Araip.N2I6Z, Araip.N30SV, Araip.N3JZH, Araip.N8JRR, Araip.N9NJC, Araip.N9VWI, Araip.NA1GH, Araip.NQ704, Araip.NV0Q4, Araip.NYK7G, Araip.P0HDP, Araip.P79E0, Araip.P8KAP, Araip.PZ4R3, Araip.Q040B, Araip.Q58BJ, Araip.Q61SF, Araip.Q7CA9, Araip.QN3DE, Araip.QP2XD, Araip.QR2Y2, Araip.QYK5M, Araip.QZC4K, Araip.R34I7,
Araip.RY956, Araip.RZ3BX, Araip.S3G8G, Araip.S3ICP, Araip.S7I3J, Araip.SA7T2, Araip.SD5PB, Araip.SEY9F, Araip.SP3D3, Araip.ST9BY, Araip.SYI77, Araip.T0LEM, Araip.T3L7M, Araip.T59H6, Araip.T5FAC, Araip.T5UF6, Araip.T9DPL, Araip.TM6YJ, Araip.TP3I9, Araip.TPM3R, Araip.TQJ83, Araip.TUV2T, Araip.U4S44, Araip.U4VFI, Araip.U7R26,
Araip.V0B0S, Araip.V1SVU, Araip.V37R3, Araip.V73AP, Araip.V7DCN, Araip.V7VQU, Araip.V9EKQ, Araip.V9X08, Araip.VA0EM, Araip.VC1AK, Araip.VC558, Araip.VCK9L, Araip.VH2R0, Araip.VJ2HD, Araip.VSN2G, Araip.WCX3H, Araip.WTN7U, Araip.WU1V6, Araip.WUP05, Araip.X11II, Araip.X1KSJ, Araip.X32YN, Araip.XA5NF, Araip.XJ0X7, Araip.XKG1J,
Araip.XMU7U, Araip.Y1PVB, Araip.Y59VX, Araip.Y683M, Araip.Y7N9V, Araip.Y7XSD, Araip.Y8ZAT, Araip.YA2KV, Araip.YB9B0, Araip.YL26H, Araip.YL8HA, Araip.YR4E4, Araip.YW91J, Araip.Z06U0, Araip.Z2Q5C, Araip.Z7G4X, Araip.Z7H22, Araip.ZC9ZN, Araip.ZL90G, Araip.ZRL1S, Araip.ZRX6N, Araip.ZTM17, Araip.ZV22A

Regulon: Araip.1P1MT targets
